Protein modification > phosphorylation > CAMK protein kinase superfamily > SNF1-related SnRK1 kinase complex > regulatory subunit beta
Trifolium pratense, MapMan bin assignment (PLAZA 5.0)

Identifier: 18.4.5.1.2
Parent bin: Protein modification > phosphorylation > CAMK protein kinase superfamily > SNF1-related SnRK1 kinase complex

Genes assigned to this bin (5):
- TPR.G10576
- TPR.G11308
- TPR.G34417
- TPR.G35898
- TPR.G5985
